Malonyl-CoA biosynthesis in Allostreptomyces psammosilenae

Class: Lipid metabolism. Proteins placed by automatic annotation (unreviewed entries).

Sub-pathway: malonyl-CoA from acetyl-CoA
Step 1 of 1: acetyl-CoA carboxytransferase (EC 2.1.3.15). Genes: FHU37_000845 (A0A853A054), accD (FHU37_001135, A0A853A110)
  N(6)-carboxybiotinyl-L-lysyl-[protein] + acetyl-CoA = N(6)-biotinyl-L-lysyl-[protein] + malonyl-CoA [RHEA:54728]
